Siroheme biosynthesis in Fonsecaea nubica

Class: Porphyrin-containing compound metabolism. Proteins placed by automatic annotation (unreviewed entries).

Sub-pathway: sirohydrochlorin from precorrin-2
Step 1 of 1: precorrin-2 dehydrogenase (EC 1.3.1.76). Genes: AYO20_08987 (A0A178CKD8)
  precorrin-2 + NAD(+) = sirohydrochlorin + NADH + 2 H(+) [RHEA:15613]
